Nucleotide metabolism > purines > ribonucleotide (RN) anabolism > aminoimidazole RN carboxylase
Tripterygium wilfordii, MapMan bin assignment (PLAZA 5.0)

Identifier: 6.1.1.6
Parent bin: Nucleotide metabolism > purines > ribonucleotide (RN) anabolism

Genes assigned to this bin (1):
- TWI81G0941
